1852372.3 (emmamglass/ProbioticsAndWomensHealth): Phenylalanine, tyrosine and tryptophan biosynthesis
Organism: Varibaculum massiliense
15 reactions and 17 genes.
The model file names no subsystems; reactions are grouped by the subsystem or pathway that their identifiers have in BiGG, VMH, KEGG or MetaCyc, so a group may be only a fragment of its pathway.
Identifiers like tfu:Tfu_1091 are KEGG genes, often of other species, which seem to stand in for this genome's matching genes.

1. ATP:shikimate 3-phosphotransferase (rxn38710_c), EC 2.7.1.71
   Shikimate + ATP <-> 3-phosphoshikimate + ADP + H+  (cytosol)
   Genes: tfu:Tfu_1091 or air:NCTC12972_00793

2. 3-Phosphoshikimate 1-Carboxyvinyltransferase (rxn33166_c), EC 2.5.1.19
   Phosphoenolpyruvate + 3-phosphoshikimate -> 5-O--1-Carboxyvinyl-3-phosphoshikimate + Phosphate  (cytosol)
   Genes: soo:FBF35_03240

3. Chorismate Synthase (rxn32460_c), EC 4.2.3.5
   5-O--1-Carboxyvinyl-3-phosphoshikimate -> Phosphate + Chorismate  (cytosol)
   Genes: brv:CFK39_00005 or ahw:NCTC11636_00304

4. Chorismate Mutase (rxn33299_c), EC 5.4.99.5
   Chorismate -> Prephenate  (cytosol)
   Genes: bcv:Bcav_2595 or jar:G7057_06415

5. Prephenate Dehydratase (rxn33346_c), EC 4.2.1.51, 4.2.1.91
   Prephenate + H+ -> H2O + CO2 + Phenylpyruvate  (cytosol)
   Genes: fva:FV113G1_16900 or soo:FBF35_10105 or pru:PRU_0284

6. Prephenate Dehydrogenase (rxn33078_c), EC 1.3.1.12
   NAD + Prephenate -> NADH + CO2 + p-hydroxyphenylpyruvate  (cytosol)
   Genes: gez:FE251_07895

7. 1-(2-Carboxyphenylamino)-1-deoxy-D-ribulose-5-phosphate (rxn33706_c), EC 4.1.1.48
   1-(2-carboxyphenylamino)-1-deoxyribulose 5-phosphate + H+ -> H2O + CO2 + Indoleglycerol phosphate  (cytosol)
   Genes: soo:FBF35_05645

8. (1S,2R)-1-C-(Indol-3-Yl)Glycerol 3-Phosphate D-Glyceraldehyde-3-Phosphate-Lyase (rxn33281_c), EC 4.1.2.8, 4.2.1.20
   Indoleglycerol phosphate <-> Glyceraldehyde3-phosphate + indol  (cytosol)
   Genes: rain:Rai3103_03610

9. L-Serine hydro-lyase (adding indoleglycerol-phosphate) (rxn30979_c), EC 4.2.1.122, 4.2.1.20
   L-Serine + indol -> L-Tryptophan + H2O  (cytosol)
   Genes: rain:Rai3103_03610

10. ANPRT (rxn38274_c), EC 2.4.2.18
   Anthranilate + PRPP -> N-5-phosphoribosyl-anthranilate + PPi + H+  (cytosol)
   Genes: daa:AKL17_1428

11. L-Arogenate hydro-lyase (decarboxylating) (rxn19253_c), EC 4.2.1.51, 4.2.1.91
   Pretyrosine + H+ -> H2O + CO2 + L-Phenylalanine  (cytosol)
   Genes: fva:FV113G1_16900 or soo:FBF35_10105 or pru:PRU_0284

12. Dahpsyn-Rxn.N (rxn38069_c), EC 2.5.1.54, 4.1.2.15
   H2O + Phosphoenolpyruvate + D-Erythrose4-phosphate -> DAHP + Phosphate  (cytosol)
   Genes: actc:CHIBA101_1093

13. 3-Dehydroquinate-Synthase-Rxn.D (rxn32559_c), EC 4.2.3.4
   DAHP -> Phosphate + 5-Dehydroquinate  (cytosol)
   Genes: air:NCTC12972_00793

14. 3-DEHYDROQUINATE-DEHYDRATASE-RXN (rxn30580_c), EC 4.2.1.10
   5-Dehydroquinate <-> 3-Dehydroshikimate + H2O  (cytosol)
   Genes: diz:CT688_15370

15. Shikimate 5-Dehydrogenase (rxn27110_c), EC 1.1.1.25, 1.1.1.282
   NADP + Shikimate <-> NADPH + H+ + 3-Dehydroshikimate  (cytosol)
   Genes: flh:EJ997_03275

Genes: rain:Rai3103_03610, tfu:Tfu_1091, air:NCTC12972_00793, diz:CT688_15370, soo:FBF35_05645, soo:FBF35_03240, daa:AKL17_1428, fva:FV113G1_16900, soo:FBF35_10105, pru:PRU_0284, brv:CFK39_00005, ahw:NCTC11636_00304, actc:CHIBA101_1093, gez:FE251_07895, bcv:Bcav_2595, jar:G7057_06415, flh:EJ997_03275